Organism: Malus domestica
Source: MapMan bin assignment (PLAZA 5.0)

Genes assigned to this bin (4):
MD10G1267600, MD13G1153400, MD05G1291600, MD16G1153800

MapMan bin: External stimuli response > temperature > sensing and signalling > temperature sensor protein (PHY-B)
Identifier: 26.4.1.2
Parent bin: External stimuli response > temperature > sensing and signalling
